# Flavin Biosynthesis (SMP0467567)

Organism: Halococcus morrhuae DSM 1307
Category: Metabolite Pathway / Metabolic
Propagated by homology from SMP0001985

## Summary
The process of flavin biosynthesis starts with GTP being metabolized by interacting with 3 molecules of water through a GTP cyclohydrolase resulting in a release of formic acid, a pyrophosphate, two hydrog ions and 2,5-diamino-6-(5-phospho-D-ribosylamino)pyrimidin-4(3H)-one or 2,5-Diamino-6-hydroxy-4-(5-phosphoribosylamino)pyrimidine. Either of these compounds interacts with a water molecule and a hydrogen ion through a fused diaminohydroxyphosphoribosylaminopyrimidine deaminase / 5-amino-6-(5-phosphoribosylamino)uracil reductase resulting in an ammonium and 5-amino-6-(5-phospho-D-ribosylamino)uracil. This compound then interacts with a hydrogen ion through a NADPH dependent fused diaminohydroxyphosphoribosylaminopyrimidine deaminase / 5-amino-6-(5-phosphoribosylamino)uracil reductase resulting in the release of a NADP and a 5-amino-6-(5-phospho-D-ribitylamino)uracil. This compound then interacts with a water molecule through a 5-amino-6-(5-phospho-D-ribitylamino)uracil phosphatase resulting in a release of a phosphate, and a 5-amino-6-(D-ribitylamino)uracil. D-ribulose 5-phosphate interacts with a3,4-dihydroxy-2-butanone 4-phosphate synthase resulting in the release of formic acid, a hydrogen ion and 1-deoxy-L-glycero-tetrulose 4-phosphate. A 5-amino-6-(D-ribitylamino)uracil and 1-deoxy-L-glycero-tetrulose 4-phosphate interact through a 6,7-dimethyl-8-ribityllumazine synthase resulting in the release of 2 water molecules, a phosphate, a hydrogen ion and a 6,7-dimethyl-8-(1-D-ribityl)lumazine. The latter compound then interacts with a hydrogen ion through a riboflavin synthase resulting in the release of a riboflavin and a 5-amino-6-(d-ribitylamino)uracil. The riboflavin is then phosphorylated through an ATP dependent riboflavin kinase resulting in the release of a ADP, a hydrogen ion and a FLAVIN MONONUCLEOTIDE. The flavin mononucleotide interad with a hydrogen ion and an ATP through the riboflavin kinase resulting in the release of a pyrophosphate and Flavin Adenine dinucleotide. This compound is then exported into the periplasm through a FMN/FAD exporter.

## Reactions among these elements
1. D-Ribulose 5-phosphate => Formic acid + Hydrogen Ion + 1-Deoxy-L-glycero-tetrulose 4-phosphate; catalysed by 3,4-dihydroxy-2-butanone 4-phosphate synthase
2. 6,7-Dimethyl-8-(1-D-ribityl)lumazine + Hydrogen Ion => Riboflavin + 5-Amino-6-ribitylamino uracil; catalysed by riboflavin synthase
3. 5-Amino-6-ribitylamino uracil + 3,4-Dihydroxy-2-butanone-4-P => 6,7-Dimethyl-8-(1-D-ribityl)lumazine + 2 Water + Phosphate; catalysed by riboflavin synthase

## Proteins
Transporter; Uncharacterized protein; 2,5-diamino-6-(ribosylamino)-4(3H)-pyrimidinone 5'-phosphate reductase; Haloacid dehalogenase; riboflavin synthase; Phosphopantetheine adenylyltransferase; 3,4-dihydroxy-2-butanone 4-phosphate synthase; Oxidoreductase

## Genes in the diagram
C448_00622, C448_11856, C448_11426, C448_00967, C448_14894, coaD, C448_03886

## Compounds and other labels in the diagram
1-Deoxy-L-glycero-tetrulose 4-phosphate; 2,5-Diamino-6-(5'-phosphoribosylamino)-4-pyrimidineone; 2,5-Diamino-6-hydroxy-4-(5-phosphoribosylamino)pyrimidine; 3,4-Dihydroxy-2-butanone-4-P; 4Fe-4S; 5-Amino-6-(5'-phosphoribitylamino)uracil; 5-Amino-6-(5'-phosphoribosylamino)uracil; 5-Amino-6-ribitylamino uracil; 6,7-Dimethyl-8-(1-D-ribityl)lumazine; Adenosine diphosphate; Adenosine triphosphate; Ammonium; D-Ribulose 5-phosphate; FAD; Flavin Mononucleotide; Formic acid; Guanosine triphosphate; Hydrogen Ion; Magnesium; NADP; NADPH; Phosphate; Protein; Pyrophosphate; Riboflavin; Riboflavin reduced; Siroheme; Water